Fatty Acid Degradation in unclassified Butyricimonas (metagenomic species pangenome msp_0191)
Subsystem of Gut microbiome atlas model msp_0191, a genome-scale metabolic model of unclassified Butyricimonas (metagenomic species pangenome msp_0191). It holds 9 reactions.
The model file names no subsystems; reactions are grouped by the subsystem or pathway that their identifiers have in BiGG, VMH, KEGG or MetaCyc, so a group may be only a fragment of its pathway.

reaction | equation | compartment | EC | gene rule | PMID
rxn00946: Palmitoyl-CoA:oxygen 2-oxidoreductase | FADH2 + (2E)-Hexadecenoyl-CoA → FAD + Palmitoyl-CoA | cytosol | 1.3.3.6, 1.3.99.3, 1.3.99.13, 1.3.99.- | - | -
rxn02167: (S)-3-Hydroxybutanoyl-CoA hydro-lyase | (S)-3-Hydroxybutyryl-CoA ⇌ H2O + Crotonyl-CoA | cytosol | 4.2.1.17 | - | -
rxn00872: Butanoyl-CoA:oxygen 2-oxidoreductase | Crotonyl-CoA + FADH2 → FAD + Butyryl-CoA | cytosol | 1.3.3.6, 1.3.99.2, 1.3.99.3, 1.3.99.- | - | -
rxn02679: Octanoyl-CoA:oxygen 2-oxidoreductase | FADH2 + (2E)-Octenoyl-CoA → FAD + Octanoyl-CoA | cytosol | 1.3.3.6, 1.3.99.3, 1.3.99.13, 1.3.99.- | - | -
rxn02720: Lauroyl-CoA:(acceptor) 2,3-oxidoreductase | FADH2 + (2E)-Dodecenoyl-CoA → FAD + Lauroyl-CoA | cytosol | 1.3.3.6, 1.3.99.3, 1.3.99.13, 1.3.99.- | - | -
rxn02803: Tetradecanoyl-CoA:(acceptor) 2,3-oxidoreductase | FADH2 + (2E)-Tetradecenoyl-CoA → FAD + Myristoyl-CoA | cytosol | 1.3.3.6, 1.3.99.3, 1.3.99.13, 1.3.99.- | - | -
rxn03251: Hexanoyl-CoA:(acceptor) 2,3-oxidoreductase | FADH2 + (2E)-Hexenoyl-CoA → FAD + Hexanoyl-CoA | cytosol | 1.3.3.6, 1.3.99.2, 1.3.99.3, 1.3.99.13, 1.3.99.- | - | -
rxn03253: Decanoyl-CoA:(acceptor) 2,3-oxidoreductase | FADH2 + (2E)-Decenoyl-CoA → FAD + Decanoyl-CoA | cytosol | 1.3.3.6, 1.3.99.3, 1.3.99.13, 1.3.99.- | - | -
rxn05871: primary_alcohol:NAD+ oxidoreductase | NADH + H+ + RCHO → NAD + 1-Alcohol | cytosol | 1.1.1.1, 1.1.1.71 | - | -